# Multi-process regulation > calcium-dependent signalling > SnRK2-interacting calcium sensor activities

Organism: Physcomitrium patens
Source: MapMan bin assignment (PLAZA 5.0)

Multi-process regulation > calcium-dependent signalling > SnRK2-interacting calcium sensor activities > SCS-clade calcium sensor (1):
- LOC112282653 (uncharacterized LOC112282653)

Multi-process regulation > calcium-dependent signalling > SnRK2-interacting calcium sensor activities > SCSsister-clade calcium sensor (1):
LOC112273614

Multi-process regulation > calcium-dependent signalling > SnRK2-interacting calcium sensor activities > SRC1-clade calcium sensor (1):
- LOC112278382 (uncharacterized LOC112278382)

Multi-process regulation > calcium-dependent signalling > SnRK2-interacting calcium sensor activities > SRC2-clade calcium sensor (1):
- LOC112278382 (uncharacterized LOC112278382)

Identifier: 27.7.3
Parent bin: Multi-process regulation > calcium-dependent signalling
Child terms with annotated genes: Multi-process regulation > calcium-dependent signalling > SnRK2-interacting calcium sensor activities > SCS-clade calcium sensor (1); Multi-process regulation > calcium-dependent signalling > SnRK2-interacting calcium sensor activities > SCSsister-clade calcium sensor (1); Multi-process regulation > calcium-dependent signalling > SnRK2-interacting calcium sensor activities > SRC1-clade calcium sensor (1); Multi-process regulation > calcium-dependent signalling > SnRK2-interacting calcium sensor activities > SRC2-clade calcium sensor (1)
